A KEGG organism pathway
Organism: Deinococcus sp. AJ005 (Prokaryotes > Bacteria > Deinococcota > Deinococcus)
Genes are placed on KEGG's reference pathway by orthology. The organism may not use every step.

Genes
  secY (DAAJ005_10870): preprotein translocase subunit SecY [K03076]
  secE (DAAJ005_16095): preprotein translocase subunit SecE [K03073]
  secG (DAAJ005_09425): preprotein translocase subunit SecG [K03075]
  secD (DAAJ005_07925): protein translocase subunit SecD [K12257]
  yidC (DAAJ005_02500): membrane protein insertase YidC [K03217]
  secA (DAAJ005_06430): preprotein translocase subunit SecA [K03070; EC 7.4.2.8]
  ffh (DAAJ005_10160): signal recognition particle protein [K03106; EC 3.6.5.4]
  ftsY (DAAJ005_13815): signal recognition particle-docking protein FtsY [K03110]
  DAAJ005_05745: twin-arginine translocase TatA/TatE family subunit [K03116]
  DAAJ005_06380: twin-arginine translocase TatA/TatE family subunit [K03116]
  DAAJ005_16315: twin-arginine translocase TatA/TatE family subunit [K03116]
  tatC (DAAJ005_06375): twin-arginine translocase subunit TatC [K03118]
  lepB (DAAJ005_09365): signal peptidase I [K03100; EC 3.4.21.89]
  lepB (DAAJ005_11490): signal peptidase I [K03100; EC 3.4.21.89]
  lepB (DAAJ005_06685): signal peptidase I [K03100; EC 3.4.21.89]
  lepB (DAAJ005_16210): signal peptidase I [K03100; EC 3.4.21.89]
  lspA (DAAJ005_03015): signal peptidase II [K03101; EC 3.4.23.36]

The pathway described above: Protein export - Deinococcus sp. AJ005
KEGG pathway dein03060
Class: Genetic Information Processing > Folding, sorting and degradation
